L-leucine biosynthesis in Aspergillus brasiliensis CBS 101740

Class: Amino-acid biosynthesis. Proteins placed by automatic annotation (unreviewed entries).

Sub-pathway: L-leucine from 3-methyl-2-oxobutanoate
Step 2 of 4: 3-isopropylmalate dehydratase (EC 4.2.1.33). Genes: ASPBRDRAFT_170396 (A0A1L9UXN3)
  (2R,3S)-3-isopropylmalate = (2S)-2-isopropylmalate [RHEA:32287]
Step 3 of 4: 3-isopropylmalate dehydrogenase (EC 1.1.1.85). Genes: ASPBRDRAFT_34384 (A0A1L9U5W9), ASPBRDRAFT_39306 (A0A1L9URB3)
  (2R,3S)-3-isopropylmalate + NAD(+) = 4-methyl-2-oxopentanoate + CO2 + NADH [RHEA:32271]
